Pathway: Two-component system - Defluviicoccus vanus
KEGG pathway dvn02020
Organism: Defluviicoccus vanus (Prokaryotes > Bacteria > Alphaproteobacteria > Defluviicoccus)
Genes are placed on KEGG's reference pathway by orthology. The organism may not use every step.
Class: Environmental Information Processing > Signal transduction

Interactions and regulation (reference wiring, genes placed by orthology):
- Key: -> activation, -| inhibition, => induced expression, =| repressed expression, --- binding, -+- dissociation, ..> indirect effect, -/- lost interaction, ... state change.
- Orthophosphate is linked to HQ394_09440 [phoR] (relation type not given)
- HQ394_09440 [phoR] -> phoB; HQ394_18935 [phoB1] (phosphorylation)
- Potassium cation is linked to HQ394_14055 [envZ] (relation type not given)
- HQ394_14055 [envZ] -> HQ394_14050 [ompR] (phosphorylation)
- HQ394_17100 [kdpE]/HQ394_17730 [kdpE] => kdpB; kdpC
- HQ394_16400 [chvG] -> HQ394_16405 [chvI] (phosphorylation)

Genes:
- HQ394_09440: hypothetical protein [K07636; EC 2.7.13.3]
- phoB (HQ394_09410): phosphate regulon transcriptional regulator PhoB [K07657]
- HQ394_18935: response regulator [K07658]
- pstS (HQ394_05555): phosphate ABC transporter substrate-binding protein PstS [K02040]
- pstS (HQ394_05575): phosphate ABC transporter substrate-binding protein PstS [K02040]
- HQ394_09435: substrate-binding domain-containing protein [K02040]
- HQ394_14055: HAMP domain-containing protein [K07638; EC 2.7.13.3]
- HQ394_14050: response regulator [K07659]
- HQ394_17010: DegQ family serine endoprotease [K04771; EC 3.4.21.107]
- HQ394_18520: DegQ family serine endoprotease [K04771; EC 3.4.21.107]
- HQ394_01820: MdtA/MuxA family multidrug efflux RND transporter periplasmic adaptor subunit [K07799]
- HQ394_01815: multidrug efflux RND transporter permease subunit [K07788]
- HQ394_13910: TolC family protein [K07796]
- HQ394_19435: TolC family protein [K07796]
- HQ394_13915: efflux RND transporter periplasmic adaptor subunit [K07798]
- HQ394_13920: efflux RND transporter permease subunit [K07787]
- HQ394_19425: efflux RND transporter permease subunit [K07787]
- HQ394_02740: MotA/TolQ/ExbB proton channel family protein [K02556]
- HQ394_17100: response regulator transcription factor [K07667]
- HQ394_17730: response regulator [K07667]
- kdpB (HQ394_17745): potassium-transporting ATPase subunit KdpB [K01547; EC 7.2.2.6]
- kdpC (HQ394_17740): potassium-transporting ATPase subunit KdpC [K01548]
- HQ394_11675: COX15/CtaA family protein [K02259; EC 1.17.99.9]
- dnaA (HQ394_09920): chromosomal replication initiator protein DnaA [K02313]
- HQ394_16400: stimulus-sensing domain-containing protein [K14980; EC 2.7.13.3]
- HQ394_16405: response regulator transcription factor [K14981]
- ddpX (HQ394_05495): D-alanyl-D-alanine dipeptidase [K08641; EC 3.4.13.22]
- HQ394_16260: CoA ester lyase [K01644; EC 4.1.3.34]
- HQ394_09250: anaerobic C4-dicarboxylate transporter [K07792]
- HQ394_10685: succinate dehydrogenase/fumarate reductase iron-sulfur subunit [K00245; EC 1.3.5.1]
- HQ394_10680: fumarate reductase subunit
